EMBL GEMs Deinococcus misasensis DSM 22328: Glycine and Serine Metabolism
Organism: Deinococcus misasensis DSM 22328
10 reactions and 12 genes.
The model file names no subsystems; reactions are grouped by the subsystem or pathway that their identifiers have in BiGG, VMH, KEGG or MetaCyc, so a group may be only a fragment of its pathway.

1. Alanine glyoxylate aminotransferase  irreversible (AGTi), EC 2.6.1.44
   L-Alanine + Glyoxylate <=> Glycine + Pyruvate  (cytosol)
   Genes: WP_034343537.1

2. Glycine hydroxymethyltransferase, reversible (GHMT2r), EC 2.1.2.1
   L-Serine + 5,6,7,8-Tetrahydrofolate <=> Glycine + H2O + 5,10-Methylenetetrahydrofolate  (cytosol)
   Genes: WP_034339183.1

3. Glycine C-acetyltransferase (GLYAT), EC 2.3.1.37
   Acetyl-CoA + Glycine <=> L-2-Amino-3-oxobutanoate + CoA  (cytosol)
   Genes: WP_034337514.1

4. D-serine dehydrogenase (DSERDHr)
   NADP+ + D-Serine <=> 2-Aminomalonate semialdehyde + H+ + NADPH  (cytosol)
   Genes: WP_034342652.1

5. L-serine dehydrogenase (LSERDHr), EC 1.1.1.276
   NADP+ + L-Serine <=> 2-Aminomalonate semialdehyde + H+ + NADPH  (cytosol)
   Genes: WP_034342652.1

6. Glycerate kinase (GLYCK2), EC 2.7.1.31
   ATP + (R)-Glycerate => D-Glycerate 2-phosphate + ADP + H+  (cytosol)
   Genes: WP_034341099.1

7. Phosphoglycerate dehydrogenase (PGCD), EC 1.1.1.95
   3-Phospho-D-glycerate + NAD+ => 3-Phosphohydroxypyruvate + H+ + NADH  (cytosol)
   Genes: WP_034337958.1 or WP_084571544.1

8. Phosphoserine transaminase (PSERT), EC 2.6.1.52
   3-Phosphohydroxypyruvate + L-Glutamate => 2-Oxoglutarate + O-Phospho-L-serine  (cytosol)

9. L-serine deaminase (SERD_L), EC 4.3.1.19
   L-Serine => Ammonium + Pyruvate  (cytosol)
   Genes: WP_034335750.1 or WP_084571490.1 or (WP_034344892.1 and WP_034344894.1)

10. L-threonine dehydrogenase (THRD), EC 1.1.1.103
   NAD+ + L-Threonine => L-2-Amino-3-oxobutanoate + H+ + NADH  (cytosol)
   Genes: WP_034337511.1